L-phenylalanine degradation in Silicimonas algicola

Class: Amino-acid degradation. Proteins placed by automatic annotation (unreviewed entries).

Other members. Genes: C8D95_104315 (A0A316G7N3)
